Organism: Planococcus maitriensis. Proteins placed by automatic annotation (unreviewed entries).

Sub-pathway: D-fructose 6-phosphate from N-acetylneuraminate
Step 5 of 5: glucosamine-6-phosphate deaminase (EC 3.5.99.6). Genes: nagB (DP119_03165, A0A365KA80)
  alpha-D-glucosamine 6-phosphate + H2O = beta-D-fructose 6-phosphate + NH4(+) [RHEA:12172]

Pathway: N-acetylneuraminate degradation (amino-sugar metabolism) in Planococcus maitriensis.
